One subsystem of AGORA2 Treponema denticola H 22, a genome-scale metabolic model of Treponema denticola H 22, version 2.01: 29 reactions.

reaction | equation | compartment | EC | gene rule | PMID
3-Deoxy-D-manno-octulosonate synthase | D-Arabinose + Pyruvate -> 3-Deoxy-D-manno-2-octulosonate | cytosol | 4.1.2.23 | - | -
3-deoxy-manno-octulosonate cytidylyltransferase | CTP + 3-Deoxy-D-manno-2-octulosonate -> CMP-3-deoxy-D-manno-octulosonate + Diphosphate | cytosol | 2.7.7.38 | - | -
3-deoxy-D-manno-octulosonic acid transferase | CMP-3-deoxy-D-manno-octulosonate + KDO-lipid IV(A) <-> CMP + H+ + KDO(2)-lipid IV(A) | cytosol | 2.4.99.13 | - | -
Endotoxin Synthesis (lauroyl transferase) | Dodecanoyl-ACP (n-C12:0ACP) + KDO(2)-lipid IV(A) -> acyl carrier protein + KDO(2)-lipid IV(A) with laurate | cytosol | 2.3.1.- | - | -
Endotoxin Synthesis (myristoyl transferase) | KDO(2)-lipid IV(A) with laurate + Myristoyl-ACP (n-C14:0ACP) -> acyl carrier protein + KDO(2)-lipid (A) | cytosol | 2.3.1.- | - | -
heptosyltransferase I (LPS core synthesis) | ADP-L-glycero-D-manno-heptose + KDO(2)-lipid (A) -> ADP + H+ + heptosyl-kdo2-lipidA | cytosol | 2.4.1.- | - | -
heptosyltransferase II (LPS core synthesis) | ADP-L-glycero-D-manno-heptose + heptosyl-kdo2-lipidA -> ADP + H+ + heptosyl-heptosyl-kdo2-lipidA | cytosol | 2.4.1.- | - | -
LPS heptose kinase I (LPS core synthesis) | ATP + heptosyl-heptosyl-kdo2-lipidA -> ADP + H+ + phospho-heptosyl-heptosyl-kdo2-lipidA | cytosol | 2.7.1.166 | - | -
heptosyltransferase III (LPS core synthesis) | ADP-L-glycero-D-manno-heptose + phospho-heptosyl-heptosyl-kdo2-lipidA -> ADP + H+ + heptosyl-phospho-heptosyl-heptosyl-kdo2-lipidA | cytosol | 2.4.1.- | - | -
LPS heptose kinase II (LPS core synthesis) | ATP + heptosyl-phospho-heptosyl-heptosyl-kdo2-lipidA -> ADP + H+ + phospho-heptosyl-phospho-heptosyl-heptosyl-kdo2-lipidA | cytosol | 2.7.1.167 | - | -
3-deoxy-D-manno-octulosonic acid transferase III (LPS core biosynthesis) | CMP-3-deoxy-D-manno-octulosonate + phospho-heptosyl-phospho-heptosyl-heptosyl-kdo2-lipidA -> CMP + H+ + kdo-phospho-heptosyl-phospho-heptosyl-heptosyl-kdo2-lipidA | cytosol | 2.4.99.12 | - | -
rhamnosyltransferase I (LPS core biosynthesis) | dTDP-L-rhamnose + kdo-phospho-heptosyl-phospho-heptosyl-heptosyl-kdo2-lipidA -> dTDP + H+ + inner core oligosaccharide lipid A (E coli) | cytosol | 2.4.1.- | - | -
glucosyltransferase I (LPS core synthesis) | inner core oligosaccharide lipid A (E coli) + UDPglucose -> glucosyl-inner core oligosaccharide lipid A + H+ + UDP | cytosol | 2.4.1.- | - | -
galactosyltransferase I (LPS core synthesis) | glucosyl-inner core oligosaccharide lipid A + UDPglucose -> galactosyl-glucosyl-inner core oligosaccharide lipid A + H+ + UDP | cytosol | 2.4.1.- | - | -
glucosyltransferase II (LPS core synthesis) | galactosyl-glucosyl-inner core oligosaccharide lipid A + UDPglucose -> glucosyl-galactosyl-glucosyl-inner core oligosaccharide lipid A + H+ + UDP | cytosol | 2.4.1.- | - | -
glucosyltransferase III (LPS core synthesis) | glucosyl-galactosyl-glucosyl-inner core oligosaccharide lipid A + UDPglucose -> glucosyl-glucosyl-galactosyl-glucosyl-inner core oligosaccharide lipid A + H+ + UDP | cytosol | 2.4.1.- | - | -
heptosyltransferase IV (LPS core synthesis) | ADP-L-glycero-D-manno-heptose + glucosyl-glucosyl-galactosyl-glucosyl-inner core oligosaccharide lipid A -> ADP + core oligosaccharide lipid A + H+ | cytosol | 2.4.1.56 | - | -
3-deoxy-D-manno-octulosonic acid transferase | CMP-3-deoxy-D-manno-octulosonate + 2,3,23-Tetrakis(beta-hydroxymyristoyl)-D-glucosaminyl-1,6-beta-D-glucosamine 1,4-bisphosphate -> CMP + H+ + KDO-lipid IV(A) | cytosol | 2.4.99.12 | - | -
sedoheptulose 7-phosphate isomerase (reversible) | Sedoheptulose 7-phosphate <-> D-Glycero-D-manno-heptose 7-phosphate | cytosol | 5.3.1.- | - | -
D-glycero-D-manno-heptose 7-phosphate kinase | ATP + D-Glycero-D-manno-heptose 7-phosphate -> ADP + D-Glycero-D-manno-heptose 1,7-bisphosphate + H+ | cytosol | 2.7.1.167, 2.7.7.70 | - | -
D-glycero-D-manno-heptose 1,7-bisphosphate phosphatase | D-Glycero-D-manno-heptose 1,7-bisphosphate + H2O -> D-Glycero-D-manno-heptose 1-phosphate + phosphate | cytosol | 3.1.3.82, 3.1.3.83 | - | -
D-glycero-D-manno-hepose 1-phosphate adenyltransferase | ATP + D-Glycero-D-manno-heptose 1-phosphate + H+ -> ADP-D-glycero-D-manno-heptose + Diphosphate | cytosol | 2.7.1.167, 2.7.7.70 | - | -
ADP-D-glycero-D-manno-heptose epimerase | ADP-D-glycero-D-manno-heptose -> ADP-L-glycero-D-manno-heptose | cytosol | 5.1.3.20 | - | -
dTDP-4-dehydrorhamnose reductase, reversible | dTDP-4-dehydro-6-deoxy-L-mannose(2-) + H+ + NADPH <-> dTDP-L-rhamnose + NADP+ | cytosol | 1.1.1.133 | - | -
UDP-3-O-acetylglucosamine deacetylase | H2O + UDP-3-O-(3-hydroxytetradecanoyl)-N-acetylglucosamine -> Acetate + UDP-3-O-(3-hydroxytetradecanoyl)-D-glucosamine | cytosol | 3.5.1.108 | - | -
UDP-3-O-(3-hydroxymyristoyl)glucosamine acyltransferase | (R)-3-Hydroxytetradecanoyl-[acyl-carrier protein] + UDP-3-O-(3-hydroxytetradecanoyl)-D-glucosamine -> acyl carrier protein + H+ + UDP-2,3-bis(3-hydroxytetradecanoyl)glucosamine | cytosol | 2.3.1.191 | - | -
Lipid A disaccaride synthase | 2,3-Bis(3-hydroxytetradecanoyl)-beta-D-glucosaminyl 1-phosphate + UDP-2,3-bis(3-hydroxytetradecanoyl)glucosamine -> H+ + Lipid A Disaccharide + UDP | cytosol | 2.4.1.182 | - | -
Tetraacyldisaccharide 4kinase | ATP + Lipid A Disaccharide -> ADP + H+ + 2,3,23-Tetrakis(beta-hydroxymyristoyl)-D-glucosaminyl-1,6-beta-D-glucosamine 1,4-bisphosphate | cytosol | 2.7.1.130 | - | -
UDP-sugar hydrolase | H2O + UDP-2,3-bis(3-hydroxytetradecanoyl)glucosamine -> 2 H+ + 2,3-Bis(3-hydroxytetradecanoyl)-beta-D-glucosaminyl 1-phosphate + UMP | cytosol | 3.6.1.45 | - | -

Subsystem: Lipopolysaccharide biosynthesis